# Amino acid metabolism > biosynthesis > glutamate family > glutamate-derived amino acids > ornithine > N-acetylglutamate synthase

Organism: Populus trichocarpa
Source: MapMan bin assignment (PLAZA 5.0)

Genes assigned to this bin (2):
- LOC7465562 (probable amino-acid acetyltransferase NAGS1, chloroplastic)
- LOC7497293 (probable amino-acid acetyltransferase NAGS2, chloroplastic)

Identifier: 4.1.1.1.1.1
Parent bin: Amino acid metabolism > biosynthesis > glutamate family > glutamate-derived amino acids > ornithine
